A KEGG organism pathway
Organism: Sporosarcina jeotgali (Prokaryotes > Bacteria > Bacilli > Sporosarcina)
Genes are placed on KEGG's reference pathway by orthology. The organism may not use every step.
Only part of this genome's gene assignments is listed here.

Interactions and regulation (reference wiring, genes placed by orthology):
Key: -> activation, -| inhibition, => induced expression, =| repressed expression, --- binding, -+- dissociation, ..> indirect effect, -/- lost interaction, ... state change.
Cobamide coenzyme --- meaB

Genes:
metH (PGH26_14965): 5-methyltetrahydrofolate--homocysteine methyltransferase [K00548; EC 2.1.1.13]
meaB (PGH26_06620): GTPase [K07588; EC 3.6.5.-]

This pathway is Cobalamin transport and metabolism - Sporosarcina jeotgali.
KEGG pathway sjt04980
Class: Organismal Systems > Digestive system
